# Cell cycle organisation > mitosis and meiosis > meiotic recombination > meiotic crossover > FANCM-MHF DNA remodeling complex > component MHF1

Organism: Sequoiadendron giganteum
Source: MapMan bin assignment (PLAZA 5.0)

Genes assigned to this bin (1):
- SEGI_10153

Identifier: 13.3.5.5.4.2
Parent bin: Cell cycle organisation > mitosis and meiosis > meiotic recombination > meiotic crossover > FANCM-MHF DNA remodeling complex
